Phospholipid metabolism in Mycolicibacterium chlorophenolicum

Class: Lipid metabolism. Proteins placed by automatic annotation (unreviewed entries).

Other members. Genes: pgsA2_1 (MCHLDSM_01386, A0A0J6WI29), pgsA2_2 (MCHLDSM_02268, A0A0J6Z106)
